Pathway: Selenocompound metabolism - Trachymyrmex septentrionalis
KEGG pathway tsep00450
Organism: Trachymyrmex septentrionalis (Eukaryotes > Animals > Insects > Hymenoptera)
Derived from the reference map by orthology, which does not show that the pathway is active here.
Only part of this genome's gene assignments is listed here.
Class: Metabolism > Metabolism of other amino acids

Reactions
  O-Phosphoseryl-tRNA(Sec) + Selenophosphoric acid => L-Selenocysteinyl-tRNA(Sec). O-Phosphoseryl-tRNA(Sec) + Selenophosphoric acid + H2O <=> L-Selenocysteinyl-tRNA(Sec) + 2 Orthophosphate (R08224, EC 2.9.1.2). Catalysed by O-phospho-L-seryl-tRNASec:L-selenocysteinyl-tRNA synthase: SecS (108751731).
  Se-Methyl-L-selenocysteine => Methaneselenol. Se-Methyl-L-selenocysteine + H2O <=> Pyruvate + Ammonia + Methaneselenol (R09366, EC 4.4.1.1, 4.4.1.13). Catalysed by kynurenine---oxoglutarate transaminase / cysteine-S-conjugate beta-lyase / glutamine---phenylpyruvate transaminase: Kyat (108747033); cystathionine gamma-lyase: Cth (108749679), 108749695.
  Se-Methyl-L-selenocysteine => Methylselenopyruvate. Se-Methyl-L-selenocysteine + 4-Methylthio-2-oxobutanoic acid <=> Methylselenopyruvate + L-Methionine (R09373, EC 2.6.1.-). Catalysed by kynurenine---oxoglutarate transaminase / cysteine-S-conjugate beta-lyase / glutamine---phenylpyruvate transaminase: Kyat.
  L-Selenocystathionine => Selenohomocysteine. L-Selenocystathionine + H2O <=> Selenohomocysteine + Ammonia + Pyruvate (R04941, EC 4.4.1.13). Catalysed by kynurenine---oxoglutarate transaminase / cysteine-S-conjugate beta-lyase / glutamine---phenylpyruvate transaminase: Kyat.
  L-Selenomethionine => Methaneselenol. L-Selenomethionine + H2O <=> Methaneselenol + Ammonia + 2-Oxobutanoate (R04770, EC 4.4.1.1). Catalysed by cystathionine gamma-lyase: Cth, 108749695.
  L-Selenomethionine => Selenomethionyl-tRNA(Met). ATP + L-Selenomethionine + tRNA(Met) <=> AMP + Diphosphate + Selenomethionyl-tRNA(Met) (R04773, EC 6.1.1.10). Catalysed by methionyl-tRNA synthetase: MetRS (108746998).
  Selenite => Hydrogen selenide. Hydrogen selenide + 3 NADP+ + 3 H2O <=> Selenite + 3 NADPH + 5 H+ (R03596, EC 1.8.1.9). Catalysed by thioredoxin reductase (NADPH): Trxr1 (108747785).
  Methylselenic acid => Methaneselenol. 2 NADPH + 2 H+ + Methylselenic acid <=> 2 NADP+ + 2 H2O + Methaneselenol (R09372, EC 1.8.1.9). Catalysed by thioredoxin reductase (NADPH): Trxr1.
